Organism: Thiopseudomonas alkaliphila. Proteins placed by automatic annotation (unreviewed entries).

Sub-pathway: dimethylallyl diphosphate from (2E)-4-hydroxy-3-methylbutenyl diphosphate
Step 1 of 1: 4-hydroxy-3-methylbut-2-enyl diphosphate reductase (EC 1.17.7.4). Genes: ispH (AKN88_08470, A0A0K1XFK0)
  isopentenyl diphosphate + 2 oxidized [2Fe-2S]-[ferredoxin] + H2O = (2E)-4-hydroxy-3-methylbut-2-enyl diphosphate + 2 reduced [2Fe-2S]-[ferredoxin] + 2 H(+) [RHEA:24488]
  dimethylallyl diphosphate + 2 oxidized [2Fe-2S]-[ferredoxin] + H2O = (2E)-4-hydroxy-3-methylbut-2-enyl diphosphate + 2 reduced [2Fe-2S]-[ferredoxin] + 2 H(+) [RHEA:24825]

Pathway: dimethylallyl diphosphate biosynthesis (isoprenoid biosynthesis) in Thiopseudomonas alkaliphila.
